Organism: Chryseobacterium manosquense. Proteins placed by automatic annotation (unreviewed entries).

Sub-pathway: N(2)-acetyl-L-ornithine from L-glutamate
Step 2 of 4: acetylglutamate kinase (EC 2.7.2.8). Genes: argB (H0S70_02495, A0A7H1DY20)
  N-acetyl-L-glutamate + ATP = N-acetyl-L-glutamyl 5-phosphate + ADP [RHEA:14629]
Step 3 of 4: N-acetyl-gamma-glutamyl-phosphate reductase (EC 1.2.1.38). Genes: argC (H0S70_02480, A0A7H1DY17)
  N-acetyl-L-glutamate 5-semialdehyde + phosphate + NADP(+) = N-acetyl-L-glutamyl 5-phosphate + NADPH + H(+) [RHEA:21588]

Sub-pathway: carbamoyl phosphate from bicarbonate
Step 1 of 1: carbamoyl-phosphate synthase (glutamine-hydrolyzing) (EC 6.3.5.5). Genes: carA (H0S70_03695, A0A7H1DYN5)
  hydrogencarbonate + L-glutamine + 2 ATP + H2O = carbamoyl phosphate + L-glutamate + 2 ADP + phosphate + 2 H(+) [RHEA:18633]
  L-glutamine + H2O = L-glutamate + NH4(+) [RHEA:15889]
Step 1 of 1: carbamoyl-phosphate synthase (glutamine-hydrolyzing) (EC 6.3.5.5); carbamoyl-phosphate synthase (ammonia) (EC 6.3.4.16). Genes: carB (H0S70_03705, A0A7H1DYN6)
  hydrogencarbonate + L-glutamine + 2 ATP + H2O = carbamoyl phosphate + L-glutamate + 2 ADP + phosphate + 2 H(+) [RHEA:18633]
  hydrogencarbonate + NH4(+) + 2 ATP = carbamoyl phosphate + 2 ADP + phosphate + 2 H(+) [RHEA:18029]

Sub-pathway: L-arginine from L-ornithine and carbamoyl phosphate
Step 3 of 3: argininosuccinate lyase (EC 4.3.2.1). Genes: argH (H0S70_02505, A0A7H1DY22)
  2-(N(omega)-L-arginino)succinate = fumarate + L-arginine [RHEA:24020]

Not placed at a step:
Member: N-succinylornithine carbamoyltransferase (EC 2.1.3.11). Genes: argF' (H0S70_02490, A0A7H1DY19)
  N(2)-succinyl-L-ornithine + carbamoyl phosphate = N(2)-succinyl-L-citrulline + phosphate + H(+) [RHEA:25884]
Other members. Genes: argG (H0S70_02475, A0A7H1DY16)

Pathway: L-arginine biosynthesis (amino-acid biosynthesis) in Chryseobacterium manosquense.
